Protein modification > targeting peptide maturation > mitochondrion > mitochondrial intermediate peptidase (OCT1/MIP)
Quercus lobata, MapMan bin assignment (PLAZA 5.0)

Identifier: 18.11.2.4
Parent bin: Protein modification > targeting peptide maturation > mitochondrion

Genes assigned to this bin (1):
- QL09p019069
